Organism: Dioscorea dumetorum
Source: MapMan bin assignment (PLAZA 5.0)

Genes assigned to this bin (4):
DDU314G0064, DDU480G0013, DDU689G0311, DDU556G0715

MapMan bin: Lipid metabolism > lipid droplet-associated activities > associated factor (OBAP)
Identifier: 5.9.7
Parent bin: Lipid metabolism > lipid droplet-associated activities
